Protein modification > methylation > type-I arginine N-methyltransferase (PRMT10)
Cucumis sativus L., MapMan bin assignment (PLAZA 5.0)

Identifier: 18.10.2
Parent bin: Protein modification > methylation

Genes assigned to this bin (1):
- CsaV3_1G029740
